Glycerophospholipid metabolism in Legionella nautarum

Class: Membrane lipid metabolism. Proteins placed by automatic annotation (unreviewed entries).

Member: glycerol-3-phosphate dehydrogenase [NAD(P)(+)] (EC 1.1.1.94); glycerol-3-phosphate dehydrogenase (NAD(+)) (EC 1.1.1.8). Genes: gpsA (Lnau_2608, A0A0W0WKV6)
  sn-glycerol 3-phosphate + NAD(+) = dihydroxyacetone phosphate + NADH + H(+) [RHEA:11092]
  sn-glycerol 3-phosphate + NADP(+) = dihydroxyacetone phosphate + NADPH + H(+) [RHEA:11096]
